Pathway: Nitrotoluene degradation - Bacillus mycoides WSBC 10204
KEGG pathway bww00633
Organism: Bacillus mycoides WSBC 10204 (Prokaryotes > Bacteria > Bacilli > Bacillus)
The steps and any description are KEGG's general ones. This genome's genes are matched to them by orthology.
Class: Metabolism > Xenobiotics biodegradation and metabolism

[Reactions]
* Trinitrotoluene => 4-Hydroxylamino-2,6-dinitrotoluene. Trinitrotoluene + 2 NADPH + 2 H+ <=> 4-Hydroxylamino-2,6-dinitrotoluene + 2 NADP+ + H2O (R08014, EC 1.-.-.-). Catalysed by N-ethylmaleimide reductase: oye (bwei_1310).
* Trinitrotoluene => 4-Hydroxylamino-2,6-dinitrotoluene. Trinitrotoluene + 2 NADH + 2 H+ <=> 4-Hydroxylamino-2,6-dinitrotoluene + 2 NAD+ + H2O (R08017, EC 1.-.-.-). Catalysed by N-ethylmaleimide reductase: oye.
* Trinitrotoluene => 2-Hydroxylamino-4,6-dinitrotoluene. Trinitrotoluene + 2 NADH + 2 H+ <=> 2-Hydroxylamino-4,6-dinitrotoluene + 2 NAD+ + H2O (R08042, EC 1.-.-.-). Catalysed by N-ethylmaleimide reductase: oye.
